# Viral life cycle - HIV-1 - Mercurialis annua (annual mercury)
KEGG pathway mean03250
Organism: Mercurialis annua (annual mercury) (Eukaryotes > Plants > Eudicots > Spurge family)
Projected from a reference pathway through KEGG orthologs, so not all of it need apply to this organism.
Only part of this genome's gene assignments is listed here.
Class: Genetic Information Processing > Information processing in viruses

Interactions and regulation (reference wiring, genes placed by orthology)
- 126673234 [TRPO3] binds 126655140 [CPSF6_7].
- 126655140 [CPSF6_7] binds 126673234 [TRPO3].

Genes
- 126675166: histone acetyltransferase HAC1 [K04498; EC 2.3.1.48]
- 126677472: histone acetyltransferase HAC1-like isoform X1 [K04498; EC 2.3.1.48]
- 126686420: histone acetyltransferase GCN5 [K06062; EC 2.3.1.48]
- 126677320: peptidyl-prolyl cis-trans isomerase Pin1 [K09578; EC 5.2.1.8]
- 126667422: SWI/SNF-related matrix-associated actin-dependent regulator of chromatin subfamily B member 1 [K11648]
- 126669530: charged multivesicular body protein 6 [K12195]
- 126675493: programmed cell death 6-interacting protein [K12200]
- 126671301: exportin-1 [K14290]
- 126655140: cleavage and polyadenylation specificity factor subunit 6/7 [K14398]
- 126665938: transcription elongation factor SPT4 [K15171]
- 126687488: putative transcription elongation factor SPT5 homolog 1 isoform X1 [K15172]
- 126673234: transportin MOS14 isoform X1 [K15436]
